NAD metabolism in Escherichia coli ERR2221250
Subsystem of AGORA2 Escherichia coli ERR2221250, a genome-scale metabolic model of Escherichia coli ERR2221250, version 2.01. It holds 18 reactions and 18 genes.

1. L-aspartate oxidase (ASPO1), EC 1.4.3.16
   L-aspartate + Water + O2 -> Hydrogen peroxide + Ammonium + Oxaloacetate  (cytosol)
   Genes: ERR2221250.contigs.RAST.CDS.3839

2. L-aspartate oxidase (ASPO5), EC 1.4.3.16
   L-aspartate + Fumarate -> proton + Iminoaspartate + Succinate  (cytosol)

3. quinolinate synthase (QULNS), EC 4.1.99.-
   Dihydroxyacetone phosphate + Iminoaspartate -> 2 Water + hydrogenphosphate + quinolinate(2-)  (cytosol)
   Genes: ERR2221250.contigs.RAST.CDS.2309

4. Nicotinate-Nucleotide Diphosphorylase (Carboxylating) (NNDPR), EC 2.4.2.19
   2 proton + 5-Phospho-alpha-D-ribose 1-diphosphate + quinolinate(2-) -> Carbon dioxide + Nicotinate D-ribonucleotide + Diphosphate  (cytosol)
   Genes: ERR2221250.contigs.RAST.CDS.2609

5. Nicotinate-Nucleotide Adenylyltransferase (NNATr), EC 2.7.7.1, 2.7.7.18
   ATP + proton + Nicotinate D-ribonucleotide -> Deamino-NAD+ + Diphosphate  (cytosol)
   Genes: ERR2221250.contigs.RAST.CDS.2220

6. NAD synthase (nh3) (NADS1), EC 6.3.1.5, 6.3.5.1
   ATP + Deamino-NAD+ + Ammonium -> AMP + proton + Nicotinamide adenine dinucleotide + Diphosphate  (cytosol)
   Genes: ERR2221250.contigs.RAST.CDS.5325

7. Nicotinate-nucleotide dimethylbenzimidazole phosphoribosyltransferase (NNDMBRT), EC 2.4.2.21
   5,6-Dimethylbenzimidazole + Nicotinate D-ribonucleotide -> N1-(5-Phospho-alpha-D-ribosyl)-5,6-dimethylbenzimidazole + proton + Nicotinate  (cytosol)
   Genes: ERR2221250.contigs.RAST.CDS.450

8. NAPRTase (NAPRT), EC 2.4.2.11
   proton + Nicotinate + 5-Phospho-alpha-D-ribose 1-diphosphate -> Nicotinate D-ribonucleotide + Diphosphate  (cytosol)
   Genes: ERR2221250.contigs.RAST.CDS.3694

9. Nicotinate D-Ribonucleotide Phosphohydrolase (NT5C), EC 3.1.3.-, 3.1.3.5
   Water + Nicotinate D-ribonucleotide -> Nicotinate D-ribonucleoside + hydrogenphosphate  (cytosol)
   Genes: ERR2221250.contigs.RAST.CDS.1249 or ERR2221250.contigs.RAST.CDS.1246 or ERR2221250.contigs.RAST.CDS.903 or ERR2221250.contigs.RAST.CDS.1247

10. nucleotide phosphatase (NP1_r), EC 2.4.2.1
   proton + Nicotinate + alpha-D-Ribose 1-phosphate <-> Nicotinate D-ribonucleoside + hydrogenphosphate  (cytosol)
   Genes: ERR2221250.contigs.RAST.CDS.2475

11. L-aspartate oxidase (ASPO6), EC 1.4.3.16
   L-aspartate + O2 -> Hydrogen peroxide + proton + Iminoaspartate  (cytosol)
   Genes: ERR2221250.contigs.RAST.CDS.3839

12. NAD Kinase (NADK), EC 2.7.1.23
   ATP + Nicotinamide adenine dinucleotide -> ADP + proton + Nicotinamide adenine dinucleotide phosphate  (cytosol)
   Genes: ERR2221250.contigs.RAST.CDS.693

13. NAD kinase (dTTP) (NADK2), EC 2.7.1.23
   dTTP + Nicotinamide adenine dinucleotide -> dTDP + proton + Nicotinamide adenine dinucleotide phosphate  (cytosol)
   Genes: ERR2221250.contigs.RAST.CDS.693

14. nicotinamide-nucleotide adenylyltransferase (NMNAT), EC 2.7.7.1, 2.7.7.18
   ATP + proton + NMN -> Nicotinamide adenine dinucleotide + Diphosphate  (cytosol)
   Genes: ERR2221250.contigs.RAST.CDS.2481

15. NMN phosphatase (NMNPH), EC 3.1.3.2
   ADP + proton + NMN -> ATP + N-Ribosylnicotinamide  (cytosol)
   Genes: ERR2221250.contigs.RAST.CDS.2481

16. Purine-Nucleoside Phosphorylase (PNP), EC 2.4.2.-, 2.4.2.1
   hydrogenphosphate + N-Ribosylnicotinamide <-> proton + Nicotinamide + alpha-D-Ribose 1-phosphate  (cytosol)
   Genes: ERR2221250.contigs.RAST.CDS.2475

17. nicotinamidase (NNAM), EC 3.5.1.19
   Water + Nicotinamide -> Nicotinate + Ammonium  (cytosol)
   Genes: ERR2221250.contigs.RAST.CDS.5356

18. NAD(P) transhydrogenase (B-specific) (THD1), EC 1.6.1.1
   Nicotinamide adenine dinucleotide + Nicotinamide adenine dinucleotide phosphate - reduced <-> Nicotinamide adenine dinucleotide - reduced + Nicotinamide adenine dinucleotide phosphate  (cytosol)
   Genes: ERR2221250.contigs.RAST.CDS.1272 or ERR2221250.contigs.RAST.CDS.5185 or ERR2221250.contigs.RAST.CDS.5184

Genes: ERR2221250.contigs.RAST.CDS.3839, ERR2221250.contigs.RAST.CDS.693, ERR2221250.contigs.RAST.CDS.5325, ERR2221250.contigs.RAST.CDS.3694, ERR2221250.contigs.RAST.CDS.2481, ERR2221250.contigs.RAST.CDS.5356, ERR2221250.contigs.RAST.CDS.2220, ERR2221250.contigs.RAST.CDS.450, ERR2221250.contigs.RAST.CDS.2609, ERR2221250.contigs.RAST.CDS.2475, ERR2221250.contigs.RAST.CDS.1249, ERR2221250.contigs.RAST.CDS.1246, ERR2221250.contigs.RAST.CDS.903, ERR2221250.contigs.RAST.CDS.1247, ERR2221250.contigs.RAST.CDS.2309, ERR2221250.contigs.RAST.CDS.1272, ERR2221250.contigs.RAST.CDS.5185, ERR2221250.contigs.RAST.CDS.5184